Protein modification > phosphorylation > protein serine/threonine phosphatase superfamily > PPM/PP2C Mn/Mg-dependent phosphatase families
Glycine max, MapMan bin assignment (PLAZA 5.0)

Identifier: 18.4.25.2
Parent bin: Protein modification > phosphorylation > protein serine/threonine phosphatase superfamily
Child terms with annotated genes: Protein modification > phosphorylation > protein serine/threonine phosphatase superfamily > PPM/PP2C Mn/Mg-dependent phosphatase families > clade A phosphatase (17); Protein modification > phosphorylation > protein serine/threonine phosphatase superfamily > PPM/PP2C Mn/Mg-dependent phosphatase families > clade J phosphatase (1); Protein modification > phosphorylation > protein serine/threonine phosphatase superfamily > PPM/PP2C Mn/Mg-dependent phosphatase families > clade B phosphatase (5); Protein modification > phosphorylation > protein serine/threonine phosphatase superfamily > PPM/PP2C Mn/Mg-dependent phosphatase families > clade C phosphatase (13); Protein modification > phosphorylation > protein serine/threonine phosphatase superfamily > PPM/PP2C Mn/Mg-dependent phosphatase families > clade D phosphatase (21); Protein modification > phosphorylation > protein serine/threonine phosphatase superfamily > PPM/PP2C Mn/Mg-dependent phosphatase families > clade E phosphatase (21); Protein modification > phosphorylation > protein serine/threonine phosphatase superfamily > PPM/PP2C Mn/Mg-dependent phosphatase families > clade F phosphatase (19); Protein modification > phosphorylation > protein serine/threonine phosphatase superfamily > PPM/PP2C Mn/Mg-dependent phosphatase families > clade G phosphatase (DBP) (16); Protein modification > phosphorylation > protein serine/threonine phosphatase superfamily > PPM/PP2C Mn/Mg-dependent phosphatase families > clade H phosphatase (10); Protein modification > phosphorylation > protein serine/threonine phosphatase superfamily > PPM/PP2C Mn/Mg-dependent phosphatase families > clade I phosphatase (6)

Protein modification > phosphorylation > protein serine/threonine phosphatase superfamily > PPM/PP2C Mn/Mg-dependent phosphatase families > clade A phosphatase (17):
- LOC100776356 (protein phosphatase 2C 37)
- LOC100781388 (protein phosphatase 2C 37)
- LOC100785905 (probable protein phosphatase 2C 8)
- LOC100789207 (protein phosphatase 2C 77)
- LOC100791754 (protein phosphatase 2C 77)
- LOC100793293 (probable protein phosphatase 2C 6)
- LOC100796161 (protein phosphatase 2C 37)
- LOC100802159 (protein phosphatase 2C 56)
- LOC100803321 (protein phosphatase 2C 77)
- LOC100803764 (protein phosphatase 2C 53)
- LOC100805281 (protein phosphatase 2C 77)
- LOC100807235 (probable protein phosphatase 2C 51)
- LOC100807302 (protein phosphatase 2C 37)
- LOC100812974 (protein phosphatase 2C 50)
- LOC100813248 (probable protein phosphatase 2C 8)
- LOC100818568 (probable protein phosphatase 2C 8)
- LOC102662702 (protein phosphatase 2C 77)

Protein modification > phosphorylation > protein serine/threonine phosphatase superfamily > PPM/PP2C Mn/Mg-dependent phosphatase families > clade J phosphatase (1):
- LOC100781476 (uncharacterized LOC100781476)

Protein modification > phosphorylation > protein serine/threonine phosphatase superfamily > PPM/PP2C Mn/Mg-dependent phosphatase families > clade B phosphatase (5):
LOC100818903, LOC100779913, LOC100795728, LOC100797934, LOC100813073

Protein modification > phosphorylation > protein serine/threonine phosphatase superfamily > PPM/PP2C Mn/Mg-dependent phosphatase families > clade C phosphatase (13):
LOC100775371, LOC100776518, LOC100779143, LOC100781535, LOC100786856, LOC100788093, LOC100791404, LOC100794388, LOC100804061, LOC100808304, LOC100810214, LOC100812903, LOC102666789

Protein modification > phosphorylation > protein serine/threonine phosphatase superfamily > PPM/PP2C Mn/Mg-dependent phosphatase families > clade D phosphatase (21):
- LOC100794801 (probable protein phosphatase 2C 64)
- LOC100812137 (probable protein phosphatase 2C 63)
- LOC100813333 (probable protein phosphatase 2C 42)
- LOC100814123 (probable protein phosphatase 2C 38)
- LOC100790374 (probable protein phosphatase 2C 64)
- LOC100778238 (probable protein phosphatase 2C 25)
- LOC100811922 (probable protein phosphatase 2C 42)
- LOC100782689 (probable protein phosphatase 2C 46)
- LOC100807559 (probable protein phosphatase 2C 38)
- LOC100802394 (probable protein phosphatase 2C 78)
- LOC100815902 (probable protein phosphatase 2C 38)
- LOC100790813 (probable protein phosphatase 2C 42)
- LOC100809958 (probable protein phosphatase 2C 63)
- LOC100777920 (probable protein phosphatase 2C 46)
- LOC100791448 (probable protein phosphatase 2C 79)
- LOC100813810 (probable protein phosphatase 2C 63)
- LOC100806476 (probable protein phosphatase 2C 25)
- LOC100785413 (probable protein phosphatase 2C 38)
- LOC100814799 (probable protein phosphatase 2C 42)
- LOC100819870 (probable protein phosphatase 2C 38)
- LOC100813740 (probable protein phosphatase 2C 25)

Protein modification > phosphorylation > protein serine/threonine phosphatase superfamily > PPM/PP2C Mn/Mg-dependent phosphatase families > clade E phosphatase (21):
LOC100777448 LOC100782003 LOC100783603 LOC100788149 LOC100790373 LOC100793051 LOC100794039 LOC100795893 LOC100798340 LOC100801309 LOC100802479 LOC100808955 LOC100809068 LOC100810538 LOC100813306 LOC100814087 LOC100815312 LOC100816114 LOC100816587 LOC100817397 LOC102664346

Protein modification > phosphorylation > protein serine/threonine phosphatase superfamily > PPM/PP2C Mn/Mg-dependent phosphatase families > clade F phosphatase (19):
Glyma.12G226100, LOC100776795, LOC100776867, LOC100787659, LOC100787942, LOC100789914, LOC100795017, LOC100797070, LOC100797292, LOC100801722, LOC100805795, LOC100807396, LOC100813138, LOC100814772, LOC100815245, LOC100815565, LOC100819846, LOC102667117, LOC547661

Protein modification > phosphorylation > protein serine/threonine phosphatase superfamily > PPM/PP2C Mn/Mg-dependent phosphatase families > clade G phosphatase (DBP) (16):
- Glyma.04G016100
- LOC100775577 (probable protein phosphatase 2C 47)
- LOC100778015 (probable protein phosphatase 2C 27)
- LOC100781874 (probable protein phosphatase 2C 47)
- LOC100781949 (probable protein phosphatase 2C 13)
- LOC100782648 (probable protein phosphatase 2C 27)
- LOC100785388 (probable protein phosphatase 2C 49)
- LOC100786416 (probable protein phosphatase 2C 47)
- LOC100798957 (probable protein phosphatase 2C 13)
- LOC100804558 (probable protein phosphatase 2C 22)
- LOC100804629 (probable protein phosphatase 2C 27)
- LOC100813157 (probable protein phosphatase 2C 27-like)
- LOC100815725 (probable protein phosphatase 2C 57)
- LOC100819791 (probable protein phosphatase 2C 49-like)
- LOC100820303 (probable protein phosphatase 2C 27)
- LOC121172626 (probable protein phosphatase 2C 27)

Protein modification > phosphorylation > protein serine/threonine phosphatase superfamily > PPM/PP2C Mn/Mg-dependent phosphatase families > clade H phosphatase (10):
LOC100809663 LOC100778367 LOC100791944 LOC100810751 LOC100800232 LOC100807886 LOC100779571 LOC100794630 LOC100816201 LOC100796959

Protein modification > phosphorylation > protein serine/threonine phosphatase superfamily > PPM/PP2C Mn/Mg-dependent phosphatase families > clade I phosphatase (6):
Glyma.04G060300 LOC100499713 LOC100776787 LOC100787633 LOC100787778 LOC100793667
